Arginine and proline metabolism - Cellulomonas wangsupingiae
KEGG pathway cwn00330
Organism: Cellulomonas wangsupingiae (Prokaryotes > Bacteria > Actinomycetota > Cellulomonas)
The steps and any description are KEGG's general ones. This genome's genes are matched to them by orthology.
Class: Metabolism > Amino acid metabolism

Proline biosynthesis, glutamate => proline (module M00015, complete in this genome)
1. L-Glutamate => L-Glutamyl 5-phosphate. ATP + L-Glutamate <=> ADP + L-Glutamyl 5-phosphate (R00239, EC 2.7.2.11). Catalysed by glutamate 5-kinase: proB (NP075_11905).
2. L-Glutamyl 5-phosphate => L-Glutamate 5-semialdehyde. L-Glutamate 5-semialdehyde + Orthophosphate + NADP+ <=> L-Glutamyl 5-phosphate + NADPH + H+ (R03313, EC 1.2.1.41). Catalysed by glutamate-5-semialdehyde dehydrogenase: NP075_11900.
3. L-Glutamate 5-semialdehyde <=> (S)-1-Pyrroline-5-carboxylate. L-Glutamate 5-semialdehyde <=> (S)-1-Pyrroline-5-carboxylate + H2O (R03314). Non-enzymatic.
4. (S)-1-Pyrroline-5-carboxylate <=> L-Proline. L-Proline + NADP+ <=> (S)-1-Pyrroline-5-carboxylate + NADPH + H+ (R01251, EC 1.5.1.2). Catalysed by pyrroline-5-carboxylate reductase: proC (NP075_14335).

Proline degradation, proline => glutamate (module M00970, complete in this genome)
1. L-Proline => (S)-1-Pyrroline-5-carboxylate. L-Proline + Quinone <=> (S)-1-Pyrroline-5-carboxylate + Hydroquinone (R01253, EC 1.5.5.2). Catalysed by RHH-type transcriptional regulator, proline utilization regulon repressor / proline dehydrogenase / delta 1-pyrroline-5-carboxylate dehydrogenase: NP075_12805.
2. (S)-1-Pyrroline-5-carboxylate <=> L-Glutamate 5-semialdehyde. L-Glutamate 5-semialdehyde <=> (S)-1-Pyrroline-5-carboxylate + H2O (R03314). Non-enzymatic.
3. L-Glutamate 5-semialdehyde => L-Glutamate. L-Glutamate 5-semialdehyde + NADP+ + H2O <=> L-Glutamate + NADPH + H+ (R13148, EC 1.2.1.88). Catalysed by RHH-type transcriptional regulator, proline utilization regulon repressor / proline dehydrogenase / delta 1-pyrroline-5-carboxylate dehydrogenase: NP075_12805.

Proline metabolism (module M00972, partly present)
1. L-Ornithine <=> L-Glutamate 5-semialdehyde. L-Ornithine + 2-Oxoglutarate <=> L-Glutamate 5-semialdehyde + L-Glutamate (R00667, EC 2.6.1.13). Catalysed by ornithine--oxo-acid transaminase: rocD (NP075_04050).
2. L-Glutamate 5-semialdehyde <=> (S)-1-Pyrroline-5-carboxylate. L-Glutamate 5-semialdehyde <=> (S)-1-Pyrroline-5-carboxylate + H2O (R03314). Non-enzymatic.
3. (S)-1-Pyrroline-5-carboxylate <=> L-Proline. L-Proline + NAD+ <=> (S)-1-Pyrroline-5-carboxylate + NADH + H+ (R01248, EC 1.5.1.2). Catalysed by pyrroline-5-carboxylate reductase: proC. Alternatively: Reaction R01251 (proC), as in step 4 of module M00015.
4. L-Proline => (S)-1-Pyrroline-5-carboxylate. Reaction R01253 (NP075_12805), as in step 1 of module M00970.

Polyamine biosynthesis, arginine => ornithine => putrescine (module M00134, partly present)
1. L-Arginine => L-Ornithine. L-Arginine + H2O <=> L-Ornithine + Urea (R00551, EC 3.5.3.1). Catalysed by arginase: NP075_00200. Alternatively: L-Arginine + 2 H2O <=> L-Ornithine + CO2 + 2 Ammonia (R13308, EC 3.5.3.27). Catalysed by arginine dihydrolase: NP075_04055.
2. L-Ornithine => Putrescine. Reaction R00670. No gene is listed for this step.

Further reactions
  S-Adenosylmethioninamine + Putrescine => Spermidine. S-Adenosylmethioninamine + Putrescine <=> 5'-Methylthioadenosine + Spermidine (R01920, EC 2.5.1.16). Catalysed by spermidine synthase: NP075_18260.
  4-Guanidinobutanamide => 4-Guanidinobutanoate. 4-Guanidinobutanamide + H2O <=> 4-Guanidinobutanoate + Ammonia (R03180, EC 3.5.1.4). Catalysed by amidase: NP075_14450.
  L-Glutamate 5-semialdehyde => L-Glutamate. L-Glutamate 5-semialdehyde + NAD+ + H2O <=> L-Glutamate + NADH + H+ (R00245, EC 1.2.1.88). Catalysed by RHH-type transcriptional regulator, proline utilization regulon repressor / proline dehydrogenase / delta 1-pyrroline-5-carboxylate dehydrogenase: NP075_12805.
  (S)-1-Pyrroline-5-carboxylate => L-Glutamate. (S)-1-Pyrroline-5-carboxylate + NAD+ + 2 H2O <=> L-Glutamate + NADH + H+ (R00707, EC 1.2.1.88). Catalysed by RHH-type transcriptional regulator, proline utilization regulon repressor / proline dehydrogenase / delta 1-pyrroline-5-carboxylate dehydrogenase: NP075_12805.
  L-1-Pyrroline-3-hydroxy-5-carboxylate => Hydroxyproline. Hydroxyproline + NAD+ <=> L-1-Pyrroline-3-hydroxy-5-carboxylate + NADH + H+ (R03291, EC 1.5.1.2). Catalysed by pyrroline-5-carboxylate reductase: proC.
  L-1-Pyrroline-3-hydroxy-5-carboxylate => Hydroxyproline. Hydroxyproline + NADP+ <=> L-1-Pyrroline-3-hydroxy-5-carboxylate + NADPH + H+ (R03293, EC 1.5.1.2). Catalysed by pyrroline-5-carboxylate reductase: proC.
  L-4-Hydroxyglutamate semialdehyde => L-erythro-4-Hydroxyglutamate. L-erythro-4-Hydroxyglutamate + NADH + H+ <=> L-4-Hydroxyglutamate semialdehyde + NAD+ + H2O (R05051, EC 1.2.1.88). Catalysed by RHH-type transcriptional regulator, proline utilization regulon repressor / proline dehydrogenase / delta 1-pyrroline-5-carboxylate dehydrogenase: NP075_12805.
  L-erythro-4-Hydroxyglutamate => (4R)-4-Hydroxy-2-oxoglutarate. L-erythro-4-Hydroxyglutamate + 2-Oxoglutarate <=> (4R)-4-Hydroxy-2-oxoglutarate + L-Glutamate (R05052, EC 2.6.1.1). Catalysed by aspartate aminotransferase: NP075_13940.
  L-1-Pyrroline-3-hydroxy-5-carboxylate => L-erythro-4-Hydroxyglutamate. L-1-Pyrroline-3-hydroxy-5-carboxylate + NAD+ + 2 H2O <=> L-erythro-4-Hydroxyglutamate + NADH + H+ (R04444, EC 1.2.1.88). Catalysed by RHH-type transcriptional regulator, proline utilization regulon repressor / proline dehydrogenase / delta 1-pyrroline-5-carboxylate dehydrogenase: NP075_12805.
  L-1-Pyrroline-3-hydroxy-5-carboxylate => L-erythro-4-Hydroxyglutamate. L-1-Pyrroline-3-hydroxy-5-carboxylate + NADP+ + 2 H2O <=> L-erythro-4-Hydroxyglutamate + NADPH + H+ (R04445, EC 1.2.1.88). Catalysed by RHH-type transcriptional regulator, proline utilization regulon repressor / proline dehydrogenase / delta 1-pyrroline-5-carboxylate dehydrogenase: NP075_12805.
  Peptide => L-Proline. Peptide + H2O <=> L-Proline + Peptide (R00135, EC 3.4.11.5). Catalysed by proline iminopeptidase: pip (NP075_02055).

Modules complete in this genome
  Proline biosynthesis, glutamate => proline (M00015)
  Proline degradation, proline => glutamate (M00970)
